Organism: Nitrosomonas nitrosa. Proteins placed by automatic annotation (unreviewed entries).

Sub-pathway: (R)-lactate from methylglyoxal
Step 1 of 2: lactoylglutathione lyase (EC 4.4.1.5). Genes: SAMN05421880_12714 (A0A1I4SX57)
  (R)-S-lactoylglutathione = methylglyoxal + glutathione [RHEA:19069]
Step 2 of 2: hydroxyacylglutathione hydrolase (EC 3.1.2.6). Genes: gloB (SAMN05421880_10648, A0A1I4N1B3)
  an S-(2-hydroxyacyl)glutathione + H2O = a 2-hydroxy carboxylate + glutathione + H(+) [RHEA:21864]

Pathway: methylglyoxal degradation (secondary metabolite metabolism) in Nitrosomonas nitrosa.
